One subsystem of EMBL GEMs Alteromonas confluentis KCTC 42603, a genome-scale metabolic model of Alteromonas confluentis KCTC 42603: 142 reactions and 135 genes.
The model file names no subsystems; reactions are grouped by the subsystem or pathway that their identifiers have in BiGG, VMH, KEGG or MetaCyc, so a group may be only a fragment of its pathway.

- Chorismate + L-Glutamine => 4-amino-4-deoxychorismate + L-Glutamate in the cytosol. 4-amino-4-deoxychorismate synthase (EC 2.6.1.85), encoded by WP_070124023.1 and WP_070126509.1.
- 4-amino-4-deoxychorismate => 4-Aminobenzoate + H+ + Pyruvate in the cytosol. 4-aminobenzoate synthase (EC 4.1.3.38), encoded by WP_070123229.1 or WP_070123230.1.
- 4-Aminobenzoate + 6-hydroxymethyl-dihydropterin pyrophosphate => Dihydropteroate + Diphosphate in the cytosol. Dihydropteroate synthase (EC 2.5.1.15), encoded by WP_070124170.1.
- ATP + Dihydropteroate + L-Glutamate => ADP + 7,8-Dihydrofolate + H+ + Phosphate in the cytosol. Dihydrofolate synthase (EC 6.3.2.17), encoded by WP_070125369.1.
- 7,8-Dihydrofolate + H+ + NADPH <=> NADP+ + 5,6,7,8-Tetrahydrofolate in the cytosol. Dihydrofolate reductase (EC 1.5.1.3), encoded by WP_070123187.1 or WP_083273022.1.
- Glyceraldehyde 3-phosphate + H+ + Pyruvate => CO2 + 1-deoxy-D-xylulose 5-phosphate in the cytosol. 1-deoxy-D-xylulose 5-phosphate synthase (EC 2.2.1.7), encoded by WP_070126703.1.
- 1-deoxy-D-xylulose 5-phosphate + H+ + NADPH => 2-C-methyl-D-erythritol 4-phosphate + NADP+ in the cytosol. 1-deoxy-D-xylulose reductoisomerase (EC 1.1.1.267), encoded by WP_070127116.1.
- 2-C-methyl-D-erythritol 4-phosphate + CTP + H+ => 4-(cytidine 5'-diphospho)-2-C-methyl-D-erythritol + Diphosphate in the cytosol. 2-C-methyl-D-erythritol 4-phosphate cytidylyltransferase (EC 2.7.7.60), encoded by WP_070125544.1.
- 4-(cytidine 5'-diphospho)-2-C-methyl-D-erythritol + ATP => 2-phospho-4-(cytidine 5'-diphospho)-2-C-methyl-D-erythritol + ADP + H+ in the cytosol. 4-(cytidine 5'-diphospho)-2-C-methyl-D-erythritol kinase (EC 2.7.1.148), encoded by WP_070123534.1.
- 2-phospho-4-(cytidine 5'-diphospho)-2-C-methyl-D-erythritol => 2-C-methyl-D-erythritol 2,4-cyclodiphosphate + CMP in the cytosol. 2-C-methyl-D-erythritol 2,4-cyclodiphosphate synthase (EC 4.6.1.12), encoded by WP_070125545.1.
- 2-C-methyl-D-erythritol 2,4-cyclodiphosphate + NADH => 1-hydroxy-2-methyl-2-(E)-butenyl 4-diphosphate + H2O + NAD+ in the cytosol. 2C-methyl-D-erythritol 2,4 cyclodiphosphate dehydratase, encoded by WP_070125716.1 or WP_070126837.1.
- H+ + 1-hydroxy-2-methyl-2-(E)-butenyl 4-diphosphate + NADH => Dimethylallyl diphosphate + H2O + NAD+ in the cytosol. 1-hydroxy-2-methyl-2-(E)-butenyl 4-diphosphate reductase (dmpp) (EC 1.17.1.2), encoded by WP_070126661.1 or WP_070127696.1.
- Dimethylallyl diphosphate + Isopentenyl diphosphate => Geranyl diphosphate + Diphosphate in the cytosol. Dimethylallyltranstransferase (EC 2.5.1.1), encoded by WP_070126732.1.
- Geranyl diphosphate + Isopentenyl diphosphate => Farnesyl diphosphate + Diphosphate in the cytosol. Geranyltranstransferase (EC 2.5.1.10), encoded by WP_070126732.1.
- Farnesyl diphosphate + H2O + Protoheme => Heme O + Diphosphate in the cytosol. Heme O synthase (EC 2.5.1.-), encoded by WP_070124487.1 or WP_070126333.1.
- Farnesyl diphosphate + 5 Isopentenyl diphosphate => All-trans-Octaprenyl diphosphate + 5 Diphosphate in the cytosol. Octaprenyl pyrophosphate synthase (EC 2.5.1.90), encoded by WP_070125570.1.
- 1,4-Dihydroxy-2-naphthoate + All-trans-Octaprenyl diphosphate => 2-Demethylmenaquinone 8 + CO2 + H+ + Diphosphate in the cytosol. 1,4-dihydroxy-2-naphthoate octaprenyltransferase, no gene assigned.
- 2-Demethylmenaquinone 8 + S-Adenosyl-L-methionine => S-Adenosyl-L-homocysteine + H+ + Menaquinone 8 in the cytosol. S-adenosylmethione:2-demethylmenaquinone methyltransferase, encoded by WP_070125833.1 or WP_070126267.1.
- L-Aspartate + Menaquinone 8 => H+ + Iminoaspartate + Menaquinol 8 in the cytosol. L-aspartate oxidase, encoded by WP_070126677.1.
- Dihydroxyacetone phosphate + Iminoaspartate => 2 H2O + Phosphate + Quinolinate in the cytosol. Quinolinate synthase (EC 2.5.1.72), encoded by WP_070126870.1.
- 2 H+ + 5-Phospho-alpha-D-ribose 1-diphosphate + Quinolinate => CO2 + Nicotinate D-ribonucleotide + Diphosphate in the cytosol. Nicotinate-nucleotide diphosphorylase (carboxylating) (EC 2.4.2.19), encoded by WP_070125045.1.
- 4-Hydroxybenzoate + All-trans-Octaprenyl diphosphate => 3-Octaprenyl-4-hydroxybenzoate + Diphosphate in the cytosol. Hydroxybenzoate octaprenyltransferase (EC 2.5.1.39), encoded by WP_070126081.1.
- 3-Octaprenyl-4-hydroxybenzoate + H+ => 2-Octaprenylphenol + CO2 in the cytosol. Octaprenyl-hydroxybenzoate decarboxylase (EC 4.1.1.98), encoded by WP_070123176.1.
- 2-Octaprenylphenol + 0.5 O2 => 2-Octaprenyl-6-hydroxyphenol in the cytosol. 2-Octaprenylphenol hydroxylase, encoded by WP_070126269.1.
- Farnesyl diphosphate + 8 Isopentenyl diphosphate => 8 Diphosphate + Undecaprenyl diphosphate in the cytosol. Undecaprenyl diphosphate synthase (EC 2.5.1, 2.5.1.31, 2.5.1.), encoded by WP_083273187.1.
- H+ + 1-hydroxy-2-methyl-2-(E)-butenyl 4-diphosphate + NADH => H2O + Isopentenyl diphosphate + NAD+ in the cytosol. 1-hydroxy-2-methyl-2-(E)-butenyl 4-diphosphate reductase (ipdp) (EC 1.17.1.2), encoded by WP_070126661.1 or WP_070127696.1.
- 2-C-methyl-D-erythritol 2,4-cyclodiphosphate + 2 Flavodoxin reduced + H+ => 2 Flavodoxin semi oxidized + 1-hydroxy-2-methyl-2-(E)-butenyl 4-diphosphate + H2O in the cytosol. 2C-methyl-D-erythritol 2,4 cyclodiphosphate dehydratase, encoded by (WP_070125716.1 and WP_070127655.1) or (WP_070125716.1 and WP_070127759.1).
- 1-deoxy-D-xylulose 5-phosphate + NAD+ + O-Phospho-4-hydroxy-L-threonine => CO2 + H+ + 2 H2O + NADH + Pyridoxine 5'-phosphate + Phosphate in the cytosol. Pyridoxine 5'-phosphate synthase, encoded by WP_070123876.1 and WP_070123885.1.
- O2 + Pyridoxine 5'-phosphate => Hydrogen peroxide + Pyridoxal 5'-phosphate in the cytosol. Pyridoxine 5'-phosphate oxidase (EC 1.4.3.5), encoded by WP_070125790.1 or WP_070126686.1 or WP_083272840.1.
- D-Alanine + Pyridoxal 5'-phosphate => Pyridoxamine 5'-phosphate + Pyruvate in the cytosol. D-alanine transaminase, encoded by WP_070126693.1.
- H2O + O2 + Pyridoxamine 5'-phosphate => Hydrogen peroxide + Ammonium + Pyridoxal 5'-phosphate in the cytosol. Pyridoxamine 5'-phosphate oxidase (EC 1.4.3.5), encoded by WP_070125790.1 or WP_070126686.1 or WP_083272840.1.
- L-Alanine + Pyridoxal 5'-phosphate => Pyridoxamine 5'-phosphate + Pyruvate in the cytosol. Alanine transaminase, encoded by WP_070126693.1.
- ATP + L-Cysteine + 1-deoxy-D-xylulose 5-phosphate + L-Tyrosine => 4-Methyl-5-(2-phosphoethyl)-thiazole + L-Alanine + AMP + CO2 + H+ + H2O + Diphosphate + 4-Hydroxy-benzyl alcohol in the cytosol. Thiazole phosphate synthesis, encoded by WP_070126700.1.
- 2-Methyl-4-amino-5-hydroxymethylpyrimidine diphosphate + 4-Methyl-5-(2-phosphoethyl)-thiazole + H+ => Diphosphate + Thiamin monophosphate in the cytosol. Thiamine-phosphate diphosphorylase (EC 2.5.1.3), encoded by WP_070125899.1.
- ATP + Thiamin monophosphate => ADP + Thiamine diphosphate in the cytosol. Thiamine-phosphate kinase (EC 2.7.4.16), encoded by WP_070126700.1.
- ATP + Dehydroglycine + 1-deoxy-D-xylulose 5-phosphate + H+ + IscS with bound sulfur + NADPH => 4-Methyl-5-(2-phosphoethyl)-thiazole + AMP + CO2 + 2 H2O + IscS sulfur acceptor protein + NADP+ + Diphosphate in the cytosol. Thiazole phosphate synthesis, no gene assigned.
- L-Cysteine + IscS sulfur acceptor protein => L-Alanine + IscS with bound sulfur in the cytosol. ISC Cysteine desulfuration, encoded by WP_070125703.1.
- IscS with bound sulfur + MoaD Protein with bound AMP + NADH => AMP + IscS sulfur acceptor protein + MoaD Protein with thiocarboxylate + NAD+ in the cytosol. MoaD sulfuration (nadh, assumed), encoded by WP_070125264.1 and WP_070125703.1.
- Cyclic pyranopterin monophosphate + Cu2+ + 2 MoaD Protein with thiocarboxylate => 5 H+ + 2 MoaD Protein with carboxylate + Molybdopterin in the cytosol. Molybdopterin synthase, encoded by WP_070125263.1 and WP_070125264.1.
- ATP + H+ + MoaD Protein with carboxylate => MoaD Protein with bound AMP + Diphosphate in the cytosol. Molybdopterin synthase sulfurylase, encoded by WP_070125267.1 or WP_070125677.1.
- ATP + H+ + Molybdopterin => Adenylated molybdopterin + Diphosphate in the cytosol. Molybdopterin adenylyltransferase (EC 2.7.7.75), encoded by WP_070125266.1.
- Molybdenum cofactor + Adenylated molybdopterin => AMP + Bis-molybdenum cofactor + Cu2+ in the cytosol. Bis-molybdenum cofactor synthase, encoded by WP_070127731.1.
- Bis-molybdenum cofactor + GTP + H+ => Bis-molybdopterin mono-guanine dinucleotide + Diphosphate in the cytosol. Bis-molybdopterin guanine dinucleotide synthase (single GDP), encoded by WP_083272905.1.
- Bis-molybdopterin mono-guanine dinucleotide + GTP + H+ => Bis-molybdopterin guanine dinucleotide + Diphosphate in the cytosol. Bis-molybdopterin guanine dinucleotide synthase, encoded by WP_083272905.1.
- 2 H+ + Molybdate + Adenylated molybdopterin => AMP + Cu2+ + H2O + Molybdenum cofactor in the cytosol. Molybdenum cofactor synthase, encoded by WP_070127731.1.
- ATP + L-Cysteine + L-Glutamate => ADP + Gamma-L-Glutamyl-L-cysteine + H+ + Phosphate in the cytosol. Gamma-glutamylcysteine synthetase (EC 6.3.2.2), encoded by WP_070126940.1.
- ATP + Gamma-L-Glutamyl-L-cysteine + Glycine => ADP + Reduced glutathione + H+ + Phosphate in the cytosol. Glutathione synthetase (EC 6.3.2.3), encoded by WP_070124944.1.
- Formaldehyde + Reduced glutathione <=> Hydroxymethylglutathione in the cytosol. Formaldehyde glutathione ligase (spontaneous) (EC 4.4.1.22), spontaneous (no gene).
- Hydroxymethylglutathione + NAD+ <=> S-Formylglutathione + H+ + NADH in the cytosol. Formaldehyde dehydrogenase (EC 1.1.1, 1.1.1.284), encoded by WP_070123424.1.
- S-Formylglutathione + H2O => Formate + Reduced glutathione + H+ in the cytosol. S-Formylglutathione hydralase (EC 3.1.2.12), encoded by WP_070127636.1.
- Oxidized glutathione + H+ + NADPH <=> 2 Reduced glutathione + NADP+ in the cytosol. Glutathione oxidoreductase (EC 1.8.1.7), encoded by WP_070126258.1.
- ATP + L-Glutamate + TRNA (Glu) => AMP + L-Glutamyl-tRNA(Glu) + Diphosphate in the cytosol. Glutamyl-tRNA synthetase (EC 6.1.1.24), encoded by WP_070126205.1 or WP_070126794.1.
- L-Glutamyl-tRNA(Glu) + H+ + NADPH => L-Glutamate 1-semialdehyde + NADP+ + TRNA (Glu) in the cytosol. Glutamyl-tRNA reductase (EC 1.2.1.70), encoded by WP_070123536.1.
- L-Glutamate 1-semialdehyde <=> 5-Amino-4-oxopentanoate in the cytosol. Glutamate-1-semialdehyde aminotransferase (EC 5.4.3.8), encoded by WP_070126481.1.
- 2 5-Amino-4-oxopentanoate => H+ + 2 H2O + Porphobilinogen in the cytosol. Porphobilinogen synthase (EC 4.2.1.24), encoded by WP_070126565.1.
- H2O + 4 Porphobilinogen => Hydroxymethylbilane + 4 Ammonium in the cytosol. Hydroxymethylbilane synthase (EC 4.3.1.8), encoded by WP_070126122.1.
- Hydroxymethylbilane => H2O + Uroporphyrinogen III in the cytosol. Uroporphyrinogen-III synthase (EC 4.2.1.75), encoded by WP_070125892.1.
- 2 S-Adenosyl-L-methionine + Uroporphyrinogen III => 2 S-Adenosyl-L-homocysteine + Dihydrosirohydrochlorin + H+ in the cytosol. Uroporphyrinogen methyltransferase (EC 2.1.1.107), encoded by WP_070123788.1 or WP_070125520.1 or WP_070125893.1.
- Dihydrosirohydrochlorin + NAD+ => H+ + NADH + Sirohydrochlorin in the cytosol. Sirohydrochlorin dehydrogenase (NAD) (EC 1.3.1.76), encoded by WP_070123788.1 or WP_070125520.1.
- Fe2+ + Sirohydrochlorin => 3 H+ + Siroheme in the cytosol. Sirohydrochlorin ferrochelatase (EC 4.99.1.4), encoded by WP_070123788.1 or WP_070125520.1.
- 4 H+ + Uroporphyrinogen III => 4 CO2 + Coproporphyrinogen III in the cytosol. Uroporphyrinogen decarboxylase (uroporphyrinogen III) (EC 4.1.1.37), encoded by WP_070125792.1.
- Coproporphyrinogen III + 2 H+ + O2 => 2 CO2 + 2 H2O + Protoporphyrinogen IX in the cytosol. Coproporphyrinogen oxidase (O2 required) (EC 1.3.3.3), encoded by WP_070124299.1.
- 1.5 O2 + Protoporphyrinogen IX => 3 H2O + Protoporphyrin in the cytosol. Protoporphyrinogen oxidase (aerobic) (EC 1.3.3.4), encoded by WP_070123538.1 or WP_070124767.1.
- Fe2+ + Protoporphyrin => 2 H+ + Protoheme in the cytosol. Ferrochelatase (EC 4.99.1.1), encoded by WP_070125780.1.
- 2 S-Adenosyl-L-methionine + Coproporphyrinogen III => 2 CO2 + 2 5'-Deoxyadenosine + 2 L-Methionine + Protoporphyrinogen IX in the cytosol. Oxygen Independent coproporphyrinogen-III oxidase (EC 1.3.99.22), encoded by WP_070125259.1 or WP_070127221.1.
- 5'-Deoxyadenosine + H2O => 5'-deoxyribose + Adenine in the cytosol. 5'-deoxyadenosine nuclosidase, encoded by WP_070124835.1.
- L-Glutamate + 2-Oxo-3-hydroxy-4-phosphobutanoate <=> 2-Oxoglutarate + O-Phospho-4-hydroxy-L-threonine in the cytosol. O-Phospho-4-hydroxy-L-threonine:2-oxoglutarate aminotransferase (EC 2.6.1.52), encoded by WP_070127699.1.
- H2O + O-Phospho-4-hydroxy-L-threonine => 4-Hydroxy-L-threonine + Phosphate in the cytosol. 4-Hydroxy-L-threonine synthase (EC 4.2.3.1), encoded by WP_070124918.1.
- 4-Hydroxy-L-threonine + ATP => ADP + H+ + O-Phospho-4-hydroxy-L-threonine in the cytosol. 4-Hydroxy-L-threonine kinase (EC 2.7.1), encoded by WP_070124917.1.
- 2-Demethylmenaquinol 8 + S-Adenosyl-L-methionine => S-Adenosyl-L-homocysteine + H+ + Menaquinol 8 in the cytosol. S-adenosylmethione:2-demthylmenaquinole methyltransferase (menaquinone 8) (EC 2.1.1.163), encoded by WP_070126267.1.
- 5-amino-1-(5-phospho-D-ribosyl)imidazole + H2O => 4-Amino-2-methyl-5-phosphomethylpyrimidine + 2 Formate + 4 H+ in the cytosol. 4-amino-2-methyl-5-phosphomethylpyrimidine synthetase, encoded by WP_070125898.1.
- 4-Amino-2-methyl-5-phosphomethylpyrimidine + ATP => 2-Methyl-4-amino-5-hydroxymethylpyrimidine diphosphate + ADP in the cytosol. Phosphomethylpyrimidine kinase (EC 2.7.4.7), no gene assigned.
- 5-amino-1-(5-phospho-D-ribosyl)imidazole + H2O + NAD+ => 4-Amino-2-methyl-5-phosphomethylpyrimidine + 2 Formate + 3 H+ + NADH in the cytosol. 4-amino-2-methyl-5-phosphomethylpyrimidine synthetase, encoded by WP_070125898.1.
- L-Aspartate + H+ => Beta-Alanine + CO2 in the cytosol. Aspartate 1-decarboxylase (EC 4.1.1.15), encoded by WP_070126201.1.
- Beta-Alanine + ATP + (R)-Pantoate => AMP + H+ + (R)-Pantothenate + Diphosphate in the cytosol. Pantothenate synthase (EC 6.3.2.1), encoded by WP_070126202.1.
- ATP + (R)-Pantothenate => D-4'-Phosphopantothenate + ADP + H+ in the cytosol. Pantothenate kinase (EC 2.7.1.33), encoded by WP_070125206.1.
- D-4'-Phosphopantothenate + CTP + L-Cysteine => N-((R)-4-Phosphopantothenoyl)-L-cysteine + CMP + H+ + Diphosphate in the cytosol. Phosphopantothenate-cysteine ligase (EC 6.3.2.5), encoded by WP_070126097.1.
- N-((R)-4-Phosphopantothenoyl)-L-cysteine + H+ => CO2 + Pantetheine 4'-phosphate in the cytosol. Phosphopantothenoylcysteine decarboxylase (EC 4.1.1.36), encoded by WP_070126097.1.
- ATP + H+ + Pantetheine 4'-phosphate => Dephospho-CoA + Diphosphate in the cytosol. Pantetheine-phosphate adenylyltransferase (EC 2.7.7.3), encoded by WP_070126089.1.
- ATP + Dephospho-CoA => ADP + CoA + H+ in the cytosol. Dephospho-CoA kinase (EC 2.7.1.24), encoded by WP_070125040.1.
- L-Aspartate + Ubiquinone-8 => H+ + Iminoaspartate + Ubiquinol-8 in the cytosol. L-aspartate oxidase, encoded by WP_070126677.1.
- L-Aspartate + Fumarate => H+ + Iminoaspartate + Succinate in the cytosol. L-aspartate oxidase (EC 1.5.99), encoded by WP_070126677.1.
- L-Aspartate + O2 => H+ + Hydrogen peroxide + Iminoaspartate in the cytosol. L-aspartate oxidase (EC 1.4.3.16), encoded by WP_070126677.1.
- L-Cysteine + Dethiobiotin => L-Alanine + Biotin + 2 H+ in the cytosol. Biotin synthase (ala-L producing), encoded by WP_070126821.1.
- Dethiobiotin + 2 Sulfur <=> Biotin + Hydrogen sulfide in the cytosol. Biotin synthase (EC 2.8.1.6), no gene assigned.
- S-Adenosyl-L-methionine + Dethiobiotin + Sulfur => Biotin + 5'-Deoxyadenosine + H+ + L-Methionine in the cytosol. Biotin synthase (EC 2.8.1.6), encoded by WP_070126821.1.
- ATP + Cobinamide + H+ <=> Adenosyl cobinamide + Inorganic triphosphate in the cytosol. Cobinamide adenyltransferase (EC 2.5.1.17), encoded by WP_070123841.1.
- ATP + Cob(I)alamin + H+ <=> Adenosylcobalamin + Inorganic triphosphate in the cytosol. Cob(I)alamin adenosyltransferase (EC 2.5.1.17), encoded by WP_070123841.1.
- ATP + Cobinamide + H2O => Adenosyl cobinamide + Phosphate + Diphosphate in the cytosol. Cobinamide adenyltransferase, encoded by WP_070123841.1.
- ATP + Cob(I)alamin + H2O => Adenosylcobalamin + Phosphate + Diphosphate in the cytosol. Cob(I)alamin adenosyltransferase (EC 2.5.1.17), encoded by WP_070123841.1.
- Chorismate => 4-Hydroxybenzoate + Pyruvate in the cytosol. Chorismate pyruvate lyase (EC 4.1.3.40), encoded by WP_083273083.1.
- GTP + H2O => Cyclic pyranopterin monophosphate + Diphosphate in the cytosol. Cyclic pyranopterin monophosphate synthase (EC 4.1.99.18), encoded by WP_070125265.1 and WP_070126797.1.
- D-Ribulose 5-phosphate => 3,4-dihydroxy-2-butanone 4-phosphate + Formate + H+ in the cytosol. 3,4-Dihydroxy-2-butanone-4-phosphate synthase (EC 4.1.99.12), encoded by WP_070125853.1 or WP_070126697.1.
- 4-(1-D-Ribitylamino)-5-aminouracil + 3,4-dihydroxy-2-butanone 4-phosphate => 6,7-Dimethyl-8-(1-D-ribityl)lumazine + 2 H2O + Phosphate in the cytosol. Riboflavin synthase (EC 2.5.1.78), encoded by WP_070126698.1.
- 2 6,7-Dimethyl-8-(1-D-ribityl)lumazine => 4-(1-D-Ribitylamino)-5-aminouracil + Riboflavin in the cytosol. Riboflavin synthase (EC 2.5.1.9), encoded by WP_070126696.1.
- H+ + NADPH + Riboflavin => NADP+ + Reduced riboflavin in the cytosol. Flavin reductase (EC 1.5.1.41), encoded by WP_070123175.1 or WP_070123471.1 or (WP_070127615.1 and WP_070127616.1).
- H+ + NADH + Riboflavin => NAD+ + Reduced riboflavin in the cytosol. Flavin reductase (NAD) (EC 1.5.1.41), encoded by WP_070123175.1 or WP_070123471.1.
- ATP + Riboflavin => ADP + FMN + H+ in the cytosol. Riboflavin kinase (EC 2.7.1.26), encoded by WP_070126657.1.
- ATP + FMN + H+ => FAD + Diphosphate in the cytosol. FMN adenylyltransferase (EC 2.7.7.2), encoded by WP_070126657.1.
- FMN + H+ + NADH => Reduced FMN + NAD+ in the cytosol. FMN reductase (EC 1.5.1.42), encoded by WP_070123175.1 or WP_070124517.1.
- FMN + H+ + NADPH => Reduced FMN + NADP+ in the cytosol. FMN reductase (EC 1.5.1.39), encoded by WP_070123175.1 or (WP_070127615.1 and WP_070127616.1).
- ATP + 1-deoxy-D-xylulose => ADP + 1-deoxy-D-xylulose 5-phosphate + H+ in the cytosol. 1-Deoxy-D-xylulose kinase (EC 2.7.1), encoded by WP_070126426.1.
- D-Erythrose 4-phosphate + H2O + NAD+ <=> 4-Phospho-D-erythronate + 2 H+ + NADH in the cytosol. Erythrose 4-phosphate dehydrogenase (EC 1.2.1.72), encoded by WP_070124233.1 or WP_070127508.1.
- 4-Phospho-D-erythronate + NAD+ <=> H+ + NADH + 2-Oxo-3-hydroxy-4-phosphobutanoate in the cytosol. Erythronate 4-phosphate (4per) dehydrogenase (EC 1.1.1.290), encoded by WP_070125374.1.
- FAD + H+ + NADH => FADH2 + NAD+ in the cytosol. FAD reductase (EC 1.5.1.45), encoded by WP_070123175.1.
- FAD + H+ + NADPH => FADH2 + NADP+ in the cytosol. FAD reductase (EC 1.5.1.45), encoded by WP_070127615.1 and WP_070127616.1.
- FADH2 + 2 Fe3+ => FAD + 2 Fe2+ + 2 H+ in the cytosol. Fe(III) reduction, encoded by WP_070123175.1.
- ATP + FADH2 + 2 Fe2+ + H2O + SufBCD with bound [2Fe-2S] cluster + 2 SufSE with bound sulfur => ADP + FAD + 7 H+ + Phosphate + SufBCD with two bound [2Fe-2S] clusters + 2 SufSE sulfur acceptor complex in the cytosol. SUF [2Fe-2S] Synthesis II, no gene assigned.
- FADH2 + 2 H+ + SufBCD with two bound [2Fe-2S] clusters => FAD + SufBCD with bound [4Fe-4S] cluster in the cytosol. SUF [4Fe-4S] Reduction, encoded by WP_070125704.1 and WP_070125705.1 and WP_070125706.1.
- 4 H+ + SufBCD with bound [4Fe-4S] cluster => [4Fe-4S] iron-sulfur cluster + SufBCD scaffold complex in the cytosol. SUF [4Fe-4S] Transfer, encoded by WP_070125704.1 and WP_070125705.1 and WP_070125706.1 and WP_070125708.1.
- [4Fe-4S] iron-sulfur cluster + 2 S-Adenosyl-L-methionine + H+ + NAD+ + Octanoate (protein bound) => [2Fe-2S] iron-sulfur cluster + 2 5'-Deoxyadenosine + 2 Fe2+ + Lipoate (protein bound) + 2 L-Methionine + NADH in the cytosol. Lipoate synthase, encoded by WP_070124195.1.
- [2Fe-2S] iron-sulfur cluster + S-Adenosyl-L-methionine + Dethiobiotin => [2Fe-1S] desulfurated iron-sulfur cluster + Biotin + 5'-Deoxyadenosine + H+ + L-Methionine in the cytosol. Biotin synthase, encoded by WP_070126821.1.
- [2Fe-1S] desulfurated iron-sulfur cluster + ATP + H2O + SufBCD scaffold complex + SufSE with bound sulfur => ADP + 5 H+ + Phosphate + SufBCD with bound [2Fe-2S] cluster + SufSE sulfur acceptor complex in the cytosol. SUF [2Fe-2S] regeneration, encoded by WP_070125704.1 and WP_070125705.1 and WP_070125706.1 and WP_070125707.1 and WP_070125736.1.
- 4 H+ + SufBCD with bound [2Fe-2S] cluster => [2Fe-2S] iron-sulfur cluster + SufBCD scaffold complex in the cytosol. SUF [2Fe-2S] Transfer, encoded by WP_070125704.1 and WP_070125705.1 and WP_070125706.1 and WP_070125708.1.
- L-Cysteine + SufSE sulfur acceptor complex => L-Alanine + SufSE with bound sulfur in the cytosol. SUF Cysteine desulfuration, encoded by WP_070125707.1 and WP_070125736.1.
- ATP + GDP => AMP + H+ + Guanosine 3',5'-bis(diphosphate) in the cytosol. GDP diphosphokinase (EC 2.7.6.5), encoded by WP_070123888.1 or WP_070125888.1.
- H2O + Guanosine 3',5'-bis(diphosphate) => GDP + Diphosphate in the cytosol. Guanosine-3',5'-bis(diphosphate) 3'-diphosphatase (EC 3.1.7.2), encoded by WP_070125888.1.
- Reduced glutathione + H2O => Cys-Gly + L-Glutamate in the periplasm. Glutathione hydralase (periplasmic) (EC 3.4.19, 3.4.19.13), encoded by WP_070126583.1.
- GTP + H2O => 2-Amino-4-hydroxy-6-(erythro-1,2,3-trihydroxypropyl)dihydropteridine triphosphate + Formate + H+ in the cytosol. GTP cyclohydrolase I (EC 3.5.4.16), encoded by WP_070123188.1.
- 2-Amino-4-hydroxy-6-(erythro-1,2,3-trihydroxypropyl)dihydropteridine triphosphate + H2O => Dihydroneopterin monophosphate + H+ + Diphosphate in the cytosol. Dihydroneopterin triphosphate pyrophosphatase (EC 3.6.1.67), encoded by WP_070123713.1 or WP_070125012.1 or WP_070125535.1 or WP_070125849.1 or WP_070126881.1.
- Dihydroneopterin monophosphate + H2O => Dihydroneopterin + Phosphate in the cytosol. Dihydroneopterin monophosphate dephosphorylase (EC 3.6.1.-), encoded by WP_070123713.1 or WP_070125343.1 or WP_070125535.1 or WP_070125849.1.
- Dihydroneopterin <=> 6-hydroxymethyl dihydropterin + Glycolaldehyde in the cytosol. Dihydroneopterin aldolase reversible (EC 4.1.2.25), encoded by WP_070123833.1.
- 6-hydroxymethyl dihydropterin + ATP => 6-hydroxymethyl-dihydropterin pyrophosphate + AMP + H+ in the cytosol. 6-hydroxymethyl-dihydropterin pyrophosphokinase (EC 2.7.6.3), encoded by WP_070126204.1.
- GTP + 3 H2O => 2,5-Diamino-6-(ribosylamino)-4-(3H)-pyrimidinone 5'-phosphate + Formate + 2 H+ + Diphosphate in the cytosol. GTP cyclohydrolase II (25drapp) (EC 3.5.4.25), encoded by WP_070125853.1.
- 2,5-Diamino-6-(ribosylamino)-4-(3H)-pyrimidinone 5'-phosphate + H+ + H2O => 5-Amino-6-(5'-phosphoribosylamino)uracil + Ammonium in the cytosol. Diaminohydroxyphosphoribosylaminopryrimidine deaminase (25drapp) (EC 3.5.4.26), encoded by WP_070126695.1.
- 5-Amino-6-(5'-phosphoribosylamino)uracil + H+ + NADPH => 5-Amino-6-(5'-phosphoribitylamino)uracil + NADP+ in the cytosol. 5-amino-6-(5-phosphoribosylamino)uracil reductase (EC 1.1.1.193), encoded by WP_070126695.1.
- 5-Amino-6-(5'-phosphoribitylamino)uracil + H2O => 4-(1-D-Ribitylamino)-5-aminouracil + Phosphate in the cytosol. Pyrimidine phosphatase (EC 3.1.3.-), encoded by WP_083272967.1.
- ATP + GTP => AMP + Guanosine 3'-diphosphate 5'-triphosphate + H+ in the cytosol. GTP diphosphokinase (EC 2.7.6.5), encoded by WP_070123888.1.
- Guanosine 3'-diphosphate 5'-triphosphate + H2O => GTP + Diphosphate in the cytosol. Guanosine 3'-diphosphate 5'-triphosphate 3'-diphosphatase (EC 3.1.7.2), encoded by WP_070125888.1.
- Guanosine 3'-diphosphate 5'-triphosphate + H2O => H+ + Phosphate + Guanosine 3',5'-bis(diphosphate) in the cytosol. Guanosine-5'-triphosphate,3'-diphosphate diphosphatase (EC 3.6.1.40), encoded by WP_070126610.1 or WP_070127503.1.
- 4-Amino-5-hydroxymethyl-2-methylpyrimidine + ATP => 4-Amino-2-methyl-5-phosphomethylpyrimidine + ADP + H+ in the cytosol. Hydroxymethylpyrimidine kinase (ATP) (EC 2.7.1.49), encoded by WP_070124102.1.
- H+ + Octanoyl-ACP (n-C8:0ACP) => Acyl carrier protein + Octanoate (protein bound) in the cytosol. Lipoyl(octanoyl) transferase, encoded by WP_070124193.1.
- 3-Methyl-2-oxobutanoate + H2O + 5,10-Methylenetetrahydrofolate => 2-Dehydropantoate + 5,6,7,8-Tetrahydrofolate in the cytosol. 3-methyl-2-oxobutanoate hydroxymethyltransferase (EC 2.1.2.11), encoded by WP_070126203.1.
- 2-Dehydropantoate + H+ + NADPH => NADP+ + (R)-Pantoate in the cytosol. 2-dehydropantoate 2-reductase (EC 1.1.1.169), encoded by WP_070124448.1 or WP_070126944.1.
- H2O + NAD+ => AMP + 2 H+ + NMN in the cytosol. NAD diphosphatase (EC 3.6.1.9), encoded by WP_070124099.1 or WP_070125793.1.
- ATP + NAD+ => ADP + H+ + NADP+ in the cytosol. NAD kinase (EC 2.7.1.23), encoded by WP_070126750.1.
- ATP + Deamino-NAD+ + Ammonium => AMP + H+ + NAD+ + Diphosphate in the cytosol. NAD synthase (nh3) (EC 6.3.1.5), encoded by WP_070126254.1.
- H2O + NMN => Phosphate + N Ribosylnicotinamide C11H15N2O5 in the extracellular space. Nmn hydrolysis (EC 3.1.3.5), encoded by WP_070127615.1.
- H2O + Nicotinamide => Nicotinate + Ammonium in the cytosol. Nicotinamidase (EC 3.5.1.19), no gene assigned.
- ATP + H2O + Nicotinate + 5-Phospho-alpha-D-ribose 1-diphosphate => ADP + Nicotinate D-ribonucleotide + Phosphate + Diphosphate in the cytosol. Nicotinic acid mononucleotide pyrophosphorylase (EC 6.3.4.21), encoded by WP_070126253.1.
- O-Succinylbenzoyl-CoA => CoA + 1,4-Dihydroxy-2-naphthoate in the cytosol. Naphthoate synthase (EC 4.1.3.36), encoded by WP_070123243.1.
- S-Adenosyl-L-methionine + NADPH + L-Tyrosine => P-Cresol + 5'-Deoxyadenosine + Dehydroglycine + H+ + L-Methionine + NADP+ in the cytosol. Tyrosine lyase (EC 4.1.99.19), encoded by WP_070125902.1.

Genes: WP_070124917.1, WP_070124918.1, WP_070124835.1, WP_070123229.1, WP_070123230.1, WP_070124023.1, WP_070126509.1, WP_070126693.1, WP_070126267.1, WP_070125833.1, WP_070125898.1, WP_070126695.1, WP_070126201.1, WP_070126677.1, WP_070127731.1, WP_083272905.1, WP_070126821.1, WP_070123841.1, WP_070123534.1, WP_083273083.1, WP_070125265.1, WP_070126797.1, WP_070124299.1, WP_070125259.1, WP_070127221.1, WP_070125853.1, WP_070126697.1, WP_070123187.1, WP_083273022.1, WP_070125369.1, WP_070123833.1, WP_070124170.1, WP_070126732.1, WP_070126661.1, WP_070127696.1, WP_070123713.1, WP_070125343.1, WP_070125535.1, WP_070125849.1, WP_070125012.1, WP_070126881.1, WP_070125040.1, WP_070124448.1, WP_070126944.1, WP_070127116.1, WP_070126703.1, WP_070126426.1, WP_070124233.1, WP_070127508.1, WP_070123175.1, WP_070127615.1, WP_070127616.1, WP_070123424.1, WP_070125780.1, WP_070123471.1, WP_070126657.1, WP_070124517.1, WP_070126481.1, WP_070123888.1, WP_070125888.1, WP_070126940.1, WP_070123536.1, WP_070126205.1, WP_070126794.1, WP_070126258.1, WP_070126583.1, WP_070124944.1, WP_070123188.1, WP_070126610.1, WP_070127503.1, WP_070126081.1, WP_070124487.1, WP_070126333.1, WP_070126122.1, WP_070124102.1, WP_070126204.1, WP_070125703.1, WP_070124193.1, WP_070124195.1, WP_070125716.1, WP_070126837.1, WP_070127655.1, WP_070127759.1, WP_070125545.1, WP_070125544.1, WP_070125264.1, WP_070126203.1, WP_070125266.1, WP_070125263.1, WP_070125267.1, WP_070125677.1, WP_070124099.1, WP_070125793.1, WP_070126750.1, WP_070126254.1, WP_070126253.1, WP_070125045.1, WP_070123243.1, WP_070125570.1, WP_070127699.1, WP_070123176.1, WP_070126269.1, WP_070126202.1, WP_070125790.1, WP_070126686.1, WP_083272840.1, WP_070123876.1, WP_070123885.1, WP_070125374.1, WP_083272967.1, WP_070125206.1, WP_070126565.1, WP_070126097.1, WP_070123538.1, WP_070124767.1, WP_070126089.1, WP_070126870.1, WP_070126698.1, WP_070126696.1, WP_070125704.1, WP_070125705.1, WP_070125706.1, WP_070125707.1, WP_070125736.1, WP_070125708.1, WP_070127636.1, WP_070123788.1, WP_070125520.1, WP_070126700.1, WP_070125899.1, WP_070125902.1, WP_083273187.1, WP_070125893.1, WP_070125892.1, WP_070125792.1

Subsystem: Cofactor and Prosthetic Group Biosynthesis